Organism: Thermoflexus hugenholtzii, genome GCF_018771565.1 (Chloroflexota); 9 of 10 orthologous groups of one pathway present.

- PyrB, Asparta (COG0540; Hte carbamoyltransferase, catalytic subunit): KNN16_RS13560 (WP_299283969.1, 331 aa)
- AllB, Dihydroorotase (COG0044; EC 3.5.2.3): KNN16_RS09195 (WP_299283780.1, 455 aa), KNN16_RS13555 (WP_303897603.1, 354 aa)
  (S)-dihydroorotate + H2O = N-carbamoyl-L-aspartate + H(+)
- PyrD, Dihydroorotate dehydrogenase (COG0167; EC 1.3.5.2): KNN16_RS09560 (WP_303896610.1, 333 aa), KNN16_RS13570 (WP_299283965.1, 319 aa)
  (S)-dihydroorotate + a quinone = orotate + a quinol
- PyrE, Orotate phosphoribosyltransferase (COG0461; EC 2.4.2.10): KNN16_RS13565 (WP_303897606.1, 466 aa)
  orotidine 5'-phosphate + diphosphate = orotate + 5-phospho-alpha-D-ribose 1-diphosphate
- PyrF, Orotidine-5'-phosphate decarboxylase (COG0284; EC 4.1.1.23): KNN16_RS13565 (WP_303897606.1, 466 aa)
  orotidine 5'-phosphate + H(+) = UMP + CO2
- Adk, Adenylate kinase (COG0563; EC 2.7.4.3): KNN16_RS00730 (WP_303898068.1, 222 aa)
  AMP + ATP = 2 ADP
- PyrH, Uridylate kinase (COG0528; EC 2.7.4.22): KNN16_RS14805 (WP_299283496.1, 238 aa)
  UMP + ATP = UDP + ADP
- Ndk, Nucleoside diphosphate kinase (COG0105; EC 2.7.4.6): KNN16_RS05150 (WP_088569907.1, 150 aa)
  (1) a ribonucleoside 5'-diphosphate + ATP = a ribonucleoside 5'-triphosphate + ADP. (2) a 2'-deoxyribonucleoside 5'-diphosphate + ATP = a 2'-deoxyribonucleoside 5'-triphosphate + ADP
- PyrG, CTP synthase (UTP-ammonia lyase) (COG0504; EC 6.3.4.2): KNN16_RS14700 (WP_303897835.1, 534 aa)
  UTP + L-glutamine + ATP + H2O = CTP + L-glutamate + ADP + phosphate + 2 H(+)
Not found in this genome: PyrC (COG0418)

Pathway or system: Pyrimidine biosynthesis.
